Propanoate degradation in Neptunicella marina

Class: Organic acid metabolism. Proteins placed by automatic annotation (unreviewed entries).

Member: aconitate hydratase (EC 4.2.1.3); 2-methylisocitrate dehydratase (EC 4.2.1.99). Genes: acnB (H8B19_05565, A0A8J6IS07)
  citrate = D-threo-isocitrate [RHEA:10336]
  (2S,3R)-3-hydroxybutane-1,2,3-tricarboxylate = 2-methyl-cis-aconitate + H2O [RHEA:17941]
Member: methylisocitrate lyase (EC 4.1.3.30). Genes: prpB (H8B19_14940, A0A8J6IX69)
  (2S,3R)-3-hydroxybutane-1,2,3-tricarboxylate = pyruvate + succinate [RHEA:16809]
